# Bacterial secretion system - Antarctobacter heliothermus
KEGG pathway aht03070
Organism: Antarctobacter heliothermus (Prokaryotes > Bacteria > Alphaproteobacteria > Antarctobacter)
The steps and any description are KEGG's general ones. This genome's genes are matched to them by orthology.
Class: Environmental Information Processing > Membrane transport

Genes
* bepC (ANTHELSMS3_02610): outer membrane efflux protein BepC [K12340]
* xcpQ (ANTHELSMS3_00196): type II secretion system protein D [K02453]
* gspF (ANTHELSMS3_00191): putative type II secretion system protein F [K02455]
* xcpT (ANTHELSMS3_00208): type II secretion system protein G [K02456]
* ANTHELSMS3_00206: type II secretion system (T2SS), protein I [K02458]
* xcpW (ANTHELSMS3_00205): type II secretion system protein J [K02459]
* ANTHELSMS3_00204: type II secretion system (T2SS), protein K [K02460]
* ANTHELSMS3_00203: GspL periplasmic domain protein [K02461]
* epsM (ANTHELSMS3_00202): type II secretion system protein M [K02462]
* ANTHELSMS3_00192: type II secretion system protein E [K02454; EC 7.4.2.8]
* ANTHELSMS3_03703: preprotein translocase subunit SecD [K03072]
* ANTHELSMS3_03702: preprotein translocase subunit SecD [K03074]
* ANTHELSMS3_00680: preprotein translocase subunit SecE [K03073]
* ANTHELSMS3_04294: preprotein translocase subunit SecG [K03075]
* secY (ANTHELSMS3_00634): preprotein translocase subunit SecY [K03076]
* yajC (ANTHELSMS3_03704): preprotein translocase subunit YajC [K03210]
* yidC (ANTHELSMS3_01522): membrane protein insertase YidC [K03217]
* secA (ANTHELSMS3_00778): preprotein translocase subunit SecA [K03070; EC 7.4.2.8]
* ftsY (ANTHELSMS3_04079): signal recognition particle receptor FtsY [K03110]
* secB (ANTHELSMS3_01036): protein-export protein SecB [K03071]
* ffh (ANTHELSMS3_01467): signal recognition particle protein [K03106; EC 3.6.5.4]
* ANTHELSMS3_02821: twin arginine translocase protein A [K03116]
* tatB (ANTHELSMS3_02822): Sec-independent protein translocase protein TatB [K03117]
* tatC (ANTHELSMS3_02823): Sec-independent protein translocase protein TatC [K03118]
